UMP biosynthesis via salvage pathway in Nicotiana sylvestris

Class: Pyrimidine metabolism. Proteins placed by automatic annotation (unreviewed entries).

Sub-pathway: UMP from uridine
Step 1 of 1: uridine/cytidine kinase (EC 2.7.1.48). Genes: LOC104210309 (A0A1U7UTE8), LOC104211235 (A0A1U7V8H2), LOC104227302 (A0A1U7WKK4), LOC104245698 (A0A1U7Y697)
  cytidine + ATP = CMP + ADP + H(+) [RHEA:24674]
  uridine + ATP = UMP + ADP + H(+) [RHEA:16825]

Not placed at a step:
Other members. Genes: LOC104242718 (A0A1U7XVR7)
